Organism: Paraburkholderia eburnea. Proteins placed by automatic annotation (unreviewed entries).

Sub-pathway: D-glycero-alpha-D-manno-heptose 7-phosphate and D-glycero-beta-D-manno-heptose 7-phosphate from sedoheptulose 7-phosphate
Step 1 of 1: D-sedoheptulose-7-phosphate isomerase (EC 5.3.1.28). Genes: gmhA (B0G62_101778, A0A2S4MP60)
  2 D-sedoheptulose 7-phosphate = D-glycero-alpha-D-manno-heptose 7-phosphate + D-glycero-beta-D-manno-heptose 7-phosphate [RHEA:27489]

Pathway: D-glycero-D-manno-heptose 7-phosphate biosynthesis (carbohydrate biosynthesis) in Paraburkholderia eburnea.
